Vesicle trafficking > multi-pathway trafficking regulation > vesicle tethering > TRAPP-III-complex-specific components > component TRAPPC12
Marchantia polymorpha, MapMan bin assignment (MapMan store resource 538)

Identifier: 22.5.2.7.3
Parent bin: Vesicle trafficking > multi-pathway trafficking regulation > vesicle tethering > TRAPP-III-complex-specific components

Genes assigned to this bin (1):
- mapoly0165s0018
